Phosphatidylinositol signaling system in Brettanomyces bruxellensis (part 2 of 2)
Subsystem of ecModel_batch_curated (Yeast-Species-GEMs, ec_Dekkera_bruxellensis_GEM), a genome-scale metabolic model of Brettanomyces bruxellensis. It holds 192 reactions and 17 genes.

- H2O + 1-phosphatidyl-1D-myo-inositol 3-phosphate (1-16:0, 2-16:1) -> 1-phosphatidyl-1D-myo-inositol (1-16:0, 2-16:1) + phosphate in the cell envelope. PI 3-P phosphatase (1-16:0, 2-16:1), cell envelope (EC 3.1.3.-, 3.1.3.36), encoded by A0A3F2Y4D3_DEKBR or A0A3F2XY60_DEKBR.
- ATP + 1-phosphatidyl-1D-myo-inositol (1-16:0, 2-16:1) -> H+ + ADP + 1-phosphatidyl-1D-myo-inositol 4-phosphate (1-16:0, 2-16:1) in the cell envelope. phosphatidylinositol 4-kinase (1-16:0, 2-16:1), cell envelope (EC 2.7.1.67), encoded by A0A3F2Y260_DEKBR or A0A3F2Y1H5_DEKBR.
- ATP + 1-phosphatidyl-1D-myo-inositol 4-phosphate (1-16:0, 2-16:1) -> H+ + ADP + 1-phosphatidyl-1D-myo-inositol 4,5-bisphosphate (1-16:0, 2-16:1) in the cell envelope. PI 4-P 5-kinase (1-16:0, 2-16:1), cell envelope (EC 2.7.1.68), encoded by A0A3F2Y4J0_DEKBR.
- 1-phosphatidyl-1D-myo-inositol 4,5-bisphosphate (1-16:0, 2-16:1) + H2O -> 1-phosphatidyl-1D-myo-inositol 4-phosphate (1-16:0, 2-16:1) + phosphate in the cell envelope. PI 4,5-P2 phosphatase (1-16:0, 2-16:1), cell envelope (EC 3.1.3.-, 3.1.3.36), encoded by A0A3F2Y4D3_DEKBR or A0A3F2XY60_DEKBR.
- 1-phosphatidyl-1D-myo-inositol 4-phosphate (1-16:0, 2-16:1) + H2O -> 1-phosphatidyl-1D-myo-inositol (1-16:0, 2-16:1) + phosphate in the cell envelope. PI 4-P phosphatase (1-16:0, 2-16:1), cell envelope (EC 3.1.3.-, 3.1.3.36), encoded by A0A3F2Y4D3_DEKBR or A0A3F2XY60_DEKBR.
- H2O + 1-phosphatidyl-1D-myo-inositol 3,5-bisphosphate (1-16:1, 2-16:1) -> phosphate + 1-phosphatidyl-1D-myo-inositol 3-phosphate (1-16:1, 2-16:1) in the cell envelope. PI 3,5-P2 phosphatase (1-16:1, 2-16:1), cell envelope (EC 3.1.3.-, 3.1.3.36), encoded by A0A3F2Y4D3_DEKBR or A0A3F2XY60_DEKBR.
- H2O + 1-phosphatidyl-1D-myo-inositol 3-phosphate (1-16:1, 2-16:1) -> 1-phosphatidyl-1D-myo-inositol (1-16:1, 2-16:1) + phosphate in the cell envelope. PI 3-P phosphatase (1-16:1, 2-16:1), cell envelope (EC 3.1.3.-, 3.1.3.36), encoded by A0A3F2Y4D3_DEKBR or A0A3F2XY60_DEKBR.
- ATP + 1-phosphatidyl-1D-myo-inositol (1-16:1, 2-16:1) -> H+ + ADP + 1-phosphatidyl-1D-myo-inositol 4-phosphate (1-16:1, 2-16:1) in the cell envelope. phosphatidylinositol 4-kinase (1-16:1, 2-16:1), cell envelope (EC 2.7.1.67), encoded by A0A3F2Y260_DEKBR or A0A3F2Y1H5_DEKBR.
- ATP + 1-phosphatidyl-1D-myo-inositol 4-phosphate (1-16:1, 2-16:1) -> H+ + ADP + 1-phosphatidyl-1D-myo-inositol 4,5-bisphosphate (1-16:1, 2-16:1) in the cell envelope. PI 4-P 5-kinase (1-16:1, 2-16:1), cell envelope (EC 2.7.1.68), encoded by A0A3F2Y4J0_DEKBR.
- 1-phosphatidyl-1D-myo-inositol 4,5-bisphosphate (1-16:1, 2-16:1) + H2O -> 1-phosphatidyl-1D-myo-inositol 4-phosphate (1-16:1, 2-16:1) + phosphate in the cell envelope. PI 4,5-P2 phosphatase (1-16:1, 2-16:1), cell envelope (EC 3.1.3.-, 3.1.3.36), encoded by A0A3F2Y4D3_DEKBR or A0A3F2XY60_DEKBR.
- 1-phosphatidyl-1D-myo-inositol 4-phosphate (1-16:1, 2-16:1) + H2O -> 1-phosphatidyl-1D-myo-inositol (1-16:1, 2-16:1) + phosphate in the cell envelope. PI 4-P phosphatase (1-16:1, 2-16:1), cell envelope (EC 3.1.3.-, 3.1.3.36), encoded by A0A3F2Y4D3_DEKBR or A0A3F2XY60_DEKBR.
- H2O + 1-phosphatidyl-1D-myo-inositol 3,5-bisphosphate (1-18:0, 2-16:1) -> phosphate + 1-phosphatidyl-1D-myo-inositol 3-phosphate (1-18:0, 2-16:1) in the cell envelope. PI 3,5-P2 phosphatase (1-18:0, 2-16:1), cell envelope (EC 3.1.3.-, 3.1.3.36), encoded by A0A3F2Y4D3_DEKBR or A0A3F2XY60_DEKBR.
- H2O + 1-phosphatidyl-1D-myo-inositol 3-phosphate (1-18:0, 2-16:1) -> 1-phosphatidyl-1D-myo-inositol (1-18:0, 2-16:1) + phosphate in the cell envelope. PI 3-P phosphatase (1-18:0, 2-16:1), cell envelope (EC 3.1.3.-, 3.1.3.36), encoded by A0A3F2Y4D3_DEKBR or A0A3F2XY60_DEKBR.
- ATP + 1-phosphatidyl-1D-myo-inositol (1-18:0, 2-16:1) -> H+ + ADP + 1-phosphatidyl-1D-myo-inositol 4-phosphate (1-18:0, 2-16:1) in the cell envelope. phosphatidylinositol 4-kinase (1-18:0, 2-16:1), cell envelope (EC 2.7.1.67), encoded by A0A3F2Y260_DEKBR or A0A3F2Y1H5_DEKBR.
- ATP + 1-phosphatidyl-1D-myo-inositol 4-phosphate (1-18:0, 2-16:1) -> H+ + ADP + 1-phosphatidyl-1D-myo-inositol 4,5-bisphosphate (1-18:0, 2-16:1) in the cell envelope. PI 4-P 5-kinase (1-18:0, 2-16:1), cell envelope (EC 2.7.1.68), encoded by A0A3F2Y4J0_DEKBR.
- 1-phosphatidyl-1D-myo-inositol 4,5-bisphosphate (1-18:0, 2-16:1) + H2O -> 1-phosphatidyl-1D-myo-inositol 4-phosphate (1-18:0, 2-16:1) + phosphate in the cell envelope. PI 4,5-P2 phosphatase (1-18:0, 2-16:1), cell envelope (EC 3.1.3.-, 3.1.3.36), encoded by A0A3F2Y4D3_DEKBR or A0A3F2XY60_DEKBR.
- 1-phosphatidyl-1D-myo-inositol 4-phosphate (1-18:0, 2-16:1) + H2O -> 1-phosphatidyl-1D-myo-inositol (1-18:0, 2-16:1) + phosphate in the cell envelope. PI 4-P phosphatase (1-18:0, 2-16:1), cell envelope (EC 3.1.3.-, 3.1.3.36), encoded by A0A3F2Y4D3_DEKBR or A0A3F2XY60_DEKBR.
- H2O + 1-phosphatidyl-1D-myo-inositol 3,5-bisphosphate (1-18:1, 2-16:1) -> phosphate + 1-phosphatidyl-1D-myo-inositol 3-phosphate (1-18:1, 2-16:1) in the cell envelope. PI 3,5-P2 phosphatase (1-18:1, 2-16:1), cell envelope (EC 3.1.3.-, 3.1.3.36), encoded by A0A3F2Y4D3_DEKBR or A0A3F2XY60_DEKBR.
- H2O + 1-phosphatidyl-1D-myo-inositol 3-phosphate (1-18:1, 2-16:1) -> 1-phosphatidyl-1D-myo-inositol (1-18:1, 2-16:1) + phosphate in the cell envelope. PI 3-P phosphatase (1-18:1, 2-16:1), cell envelope (EC 3.1.3.-, 3.1.3.36), encoded by A0A3F2Y4D3_DEKBR or A0A3F2XY60_DEKBR.
- ATP + 1-phosphatidyl-1D-myo-inositol (1-18:1, 2-16:1) -> H+ + ADP + 1-phosphatidyl-1D-myo-inositol 4-phosphate (1-18:1, 2-16:1) in the cell envelope. phosphatidylinositol 4-kinase (1-18:1, 2-16:1), cell envelope (EC 2.7.1.67), encoded by A0A3F2Y260_DEKBR or A0A3F2Y1H5_DEKBR.
- ATP + 1-phosphatidyl-1D-myo-inositol 4-phosphate (1-18:1, 2-16:1) -> H+ + ADP + 1-phosphatidyl-1D-myo-inositol 4,5-bisphosphate (1-18:1, 2-16:1) in the cell envelope. PI 4-P 5-kinase (1-18:1, 2-16:1), cell envelope (EC 2.7.1.68), encoded by A0A3F2Y4J0_DEKBR.
- 1-phosphatidyl-1D-myo-inositol 4,5-bisphosphate (1-18:1, 2-16:1) + H2O -> 1-phosphatidyl-1D-myo-inositol 4-phosphate (1-18:1, 2-16:1) + phosphate in the cell envelope. PI 4,5-P2 phosphatase (1-18:1, 2-16:1), cell envelope (EC 3.1.3.-, 3.1.3.36), encoded by A0A3F2Y4D3_DEKBR or A0A3F2XY60_DEKBR.
- 1-phosphatidyl-1D-myo-inositol 4-phosphate (1-18:1, 2-16:1) + H2O -> 1-phosphatidyl-1D-myo-inositol (1-18:1, 2-16:1) + phosphate in the cell envelope. PI 4-P phosphatase (1-18:1, 2-16:1), cell envelope (EC 3.1.3.-, 3.1.3.36), encoded by A0A3F2Y4D3_DEKBR or A0A3F2XY60_DEKBR.
- H2O + 1-phosphatidyl-1D-myo-inositol 3,5-bisphosphate (1-16:0, 2-18:1) -> phosphate + 1-phosphatidyl-1D-myo-inositol 3-phosphate (1-16:0, 2-18:1) in the cell envelope. PI 3,5-P2 phosphatase (1-16:0, 2-18:1), cell envelope (EC 3.1.3.-, 3.1.3.36), encoded by A0A3F2Y4D3_DEKBR or A0A3F2XY60_DEKBR.
- H2O + 1-phosphatidyl-1D-myo-inositol 3-phosphate (1-16:0, 2-18:1) -> 1-phosphatidyl-1D-myo-inositol (1-16:0, 2-18:1) + phosphate in the cell envelope. PI 3-P phosphatase (1-16:0, 2-18:1), cell envelope (EC 3.1.3.-, 3.1.3.36), encoded by A0A3F2Y4D3_DEKBR or A0A3F2XY60_DEKBR.
- ATP + 1-phosphatidyl-1D-myo-inositol (1-16:0, 2-18:1) -> H+ + ADP + 1-phosphatidyl-1D-myo-inositol 4-phosphate (1-16:0, 2-18:1) in the cell envelope. phosphatidylinositol 4-kinase (1-16:0, 2-18:1), cell envelope (EC 2.7.1.67), encoded by A0A3F2Y260_DEKBR or A0A3F2Y1H5_DEKBR.
- ATP + 1-phosphatidyl-1D-myo-inositol 4-phosphate (1-16:0, 2-18:1) -> H+ + ADP + 1-phosphatidyl-1D-myo-inositol 4,5-bisphosphate (1-16:0, 2-18:1) in the cell envelope. PI 4-P 5-kinase (1-16:0, 2-18:1), cell envelope (EC 2.7.1.68), encoded by A0A3F2Y4J0_DEKBR.
- 1-phosphatidyl-1D-myo-inositol 4,5-bisphosphate (1-16:0, 2-18:1) + H2O -> 1-phosphatidyl-1D-myo-inositol 4-phosphate (1-16:0, 2-18:1) + phosphate in the cell envelope. PI 4,5-P2 phosphatase (1-16:0, 2-18:1), cell envelope (EC 3.1.3.-, 3.1.3.36), encoded by A0A3F2Y4D3_DEKBR or A0A3F2XY60_DEKBR.
- 1-phosphatidyl-1D-myo-inositol 4-phosphate (1-16:0, 2-18:1) + H2O -> 1-phosphatidyl-1D-myo-inositol (1-16:0, 2-18:1) + phosphate in the cell envelope. PI 4-P phosphatase (1-16:0, 2-18:1), cell envelope (EC 3.1.3.-, 3.1.3.36), encoded by A0A3F2Y4D3_DEKBR or A0A3F2XY60_DEKBR.
- H2O + 1-phosphatidyl-1D-myo-inositol 3,5-bisphosphate (1-16:1, 2-18:1) -> phosphate + 1-phosphatidyl-1D-myo-inositol 3-phosphate (1-16:1, 2-18:1) in the cell envelope. PI 3,5-P2 phosphatase (1-16:1, 2-18:1), cell envelope (EC 3.1.3.-, 3.1.3.36), encoded by A0A3F2Y4D3_DEKBR or A0A3F2XY60_DEKBR.
- H2O + 1-phosphatidyl-1D-myo-inositol 3-phosphate (1-16:1, 2-18:1) -> 1-phosphatidyl-1D-myo-inositol (1-16:1, 2-18:1) + phosphate in the cell envelope. PI 3-P phosphatase (1-16:1, 2-18:1), cell envelope (EC 3.1.3.-, 3.1.3.36), encoded by A0A3F2Y4D3_DEKBR or A0A3F2XY60_DEKBR.
- ATP + 1-phosphatidyl-1D-myo-inositol (1-16:1, 2-18:1) -> H+ + ADP + 1-phosphatidyl-1D-myo-inositol 4-phosphate (1-16:1, 2-18:1) in the cell envelope. phosphatidylinositol 4-kinase (1-16:1, 2-18:1), cell envelope (EC 2.7.1.67), encoded by A0A3F2Y260_DEKBR or A0A3F2Y1H5_DEKBR.
- ATP + 1-phosphatidyl-1D-myo-inositol 4-phosphate (1-16:1, 2-18:1) -> H+ + ADP + 1-phosphatidyl-1D-myo-inositol 4,5-bisphosphate (1-16:1, 2-18:1) in the cell envelope. PI 4-P 5-kinase (1-16:1, 2-18:1), cell envelope (EC 2.7.1.68), encoded by A0A3F2Y4J0_DEKBR.
- 1-phosphatidyl-1D-myo-inositol 4,5-bisphosphate (1-16:1, 2-18:1) + H2O -> 1-phosphatidyl-1D-myo-inositol 4-phosphate (1-16:1, 2-18:1) + phosphate in the cell envelope. PI 4,5-P2 phosphatase (1-16:1, 2-18:1), cell envelope (EC 3.1.3.-, 3.1.3.36), encoded by A0A3F2Y4D3_DEKBR or A0A3F2XY60_DEKBR.
- 1-phosphatidyl-1D-myo-inositol 4-phosphate (1-16:1, 2-18:1) + H2O -> 1-phosphatidyl-1D-myo-inositol (1-16:1, 2-18:1) + phosphate in the cell envelope. PI 4-P phosphatase (1-16:1, 2-18:1), cell envelope (EC 3.1.3.-, 3.1.3.36), encoded by A0A3F2Y4D3_DEKBR or A0A3F2XY60_DEKBR.
- H2O + 1-phosphatidyl-1D-myo-inositol 3,5-bisphosphate (1-18:0, 2-18:1) -> phosphate + 1-phosphatidyl-1D-myo-inositol 3-phosphate (1-18:0, 2-18:1) in the cell envelope. PI 3,5-P2 phosphatase (1-18:0, 2-18:1), cell envelope (EC 3.1.3.-, 3.1.3.36), encoded by A0A3F2Y4D3_DEKBR or A0A3F2XY60_DEKBR.
- H2O + 1-phosphatidyl-1D-myo-inositol 3-phosphate (1-18:0, 2-18:1) -> 1-phosphatidyl-1D-myo-inositol (1-18:0, 2-18:1) + phosphate in the cell envelope. PI 3-P phosphatase (1-18:0, 2-18:1), cell envelope (EC 3.1.3.-, 3.1.3.36), encoded by A0A3F2Y4D3_DEKBR or A0A3F2XY60_DEKBR.
- ATP + 1-phosphatidyl-1D-myo-inositol (1-18:0, 2-18:1) -> H+ + ADP + 1-phosphatidyl-1D-myo-inositol 4-phosphate (1-18:0, 2-18:1) in the cell envelope. phosphatidylinositol 4-kinase (1-18:0, 2-18:1), cell envelope (EC 2.7.1.67), encoded by A0A3F2Y260_DEKBR or A0A3F2Y1H5_DEKBR.
- ATP + 1-phosphatidyl-1D-myo-inositol 4-phosphate (1-18:0, 2-18:1) -> H+ + ADP + 1-phosphatidyl-1D-myo-inositol 4,5-bisphosphate (1-18:0, 2-18:1) in the cell envelope. PI 4-P 5-kinase (1-18:0, 2-18:1), cell envelope (EC 2.7.1.68), encoded by A0A3F2Y4J0_DEKBR.
- 1-phosphatidyl-1D-myo-inositol 4,5-bisphosphate (1-18:0, 2-18:1) + H2O -> 1-phosphatidyl-1D-myo-inositol 4-phosphate (1-18:0, 2-18:1) + phosphate in the cell envelope. PI 4,5-P2 phosphatase (1-18:0, 2-18:1), cell envelope (EC 3.1.3.-, 3.1.3.36), encoded by A0A3F2Y4D3_DEKBR or A0A3F2XY60_DEKBR.
- 1-phosphatidyl-1D-myo-inositol 4-phosphate (1-18:0, 2-18:1) + H2O -> 1-phosphatidyl-1D-myo-inositol (1-18:0, 2-18:1) + phosphate in the cell envelope. PI 4-P phosphatase (1-18:0, 2-18:1), cell envelope (EC 3.1.3.-, 3.1.3.36), encoded by A0A3F2Y4D3_DEKBR or A0A3F2XY60_DEKBR.
- H2O + 1-phosphatidyl-1D-myo-inositol 3,5-bisphosphate (1-18:1, 2-18:1) -> phosphate + 1-phosphatidyl-1D-myo-inositol 3-phosphate (1-18:1, 2-18:1) in the cell envelope. PI 3,5-P2 phosphatase (1-18:1, 2-18:1), cell envelope (EC 3.1.3.-, 3.1.3.36), encoded by A0A3F2Y4D3_DEKBR or A0A3F2XY60_DEKBR.
- H2O + 1-phosphatidyl-1D-myo-inositol 3-phosphate (1-18:1, 2-18:1) -> 1-phosphatidyl-1D-myo-inositol (1-18:1, 2-18:1) + phosphate in the cell envelope. PI 3-P phosphatase (1-18:1, 2-18:1), cell envelope (EC 3.1.3.-, 3.1.3.36), encoded by A0A3F2Y4D3_DEKBR or A0A3F2XY60_DEKBR.
- ATP + 1-phosphatidyl-1D-myo-inositol (1-18:1, 2-18:1) -> H+ + ADP + 1-phosphatidyl-1D-myo-inositol 4-phosphate (1-18:1, 2-18:1) in the cell envelope. phosphatidylinositol 4-kinase (1-18:1, 2-18:1), cell envelope (EC 2.7.1.67), encoded by A0A3F2Y260_DEKBR or A0A3F2Y1H5_DEKBR.
- ATP + 1-phosphatidyl-1D-myo-inositol 4-phosphate (1-18:1, 2-18:1) -> H+ + ADP + 1-phosphatidyl-1D-myo-inositol 4,5-bisphosphate (1-18:1, 2-18:1) in the cell envelope. PI 4-P 5-kinase (1-18:1, 2-18:1), cell envelope (EC 2.7.1.68), encoded by A0A3F2Y4J0_DEKBR.
- 1-phosphatidyl-1D-myo-inositol 4,5-bisphosphate (1-18:1, 2-18:1) + H2O -> 1-phosphatidyl-1D-myo-inositol 4-phosphate (1-18:1, 2-18:1) + phosphate in the cell envelope. PI 4,5-P2 phosphatase (1-18:1, 2-18:1), cell envelope (EC 3.1.3.-, 3.1.3.36), encoded by A0A3F2Y4D3_DEKBR or A0A3F2XY60_DEKBR.
- 1-phosphatidyl-1D-myo-inositol 4-phosphate (1-18:1, 2-18:1) + H2O -> 1-phosphatidyl-1D-myo-inositol (1-18:1, 2-18:1) + phosphate in the cell envelope. PI 4-P phosphatase (1-18:1, 2-18:1), cell envelope (EC 3.1.3.-, 3.1.3.36), encoded by A0A3F2Y4D3_DEKBR or A0A3F2XY60_DEKBR.
- H2O + 1-phosphatidyl-1D-myo-inositol 3,5-bisphosphate (1-16:0, 2-16:1) -> phosphate + 1-phosphatidyl-1D-myo-inositol 3-phosphate (1-16:0, 2-16:1) in the cytoplasm. PI 3,5-P2 phosphatase (1-16:0, 2-16:1), cytoplasm (EC 3.1.3.-, 3.1.3.36), encoded by A0A3F2Y4D3_DEKBR or A0A3F2XY60_DEKBR.
- H2O + 1-phosphatidyl-1D-myo-inositol 3-phosphate (1-16:0, 2-16:1) -> phosphate + 1-phosphatidyl-1D-myo-inositol (1-16:0, 2-16:1) in the cytoplasm. PI 3-P phosphatase (1-16:0, 2-16:1), cytoplasm (EC 3.1.3.-, 3.1.3.36, 3.1.3.64), encoded by A0A3F2Y4D3_DEKBR or A0A3F2YAD5_DEKBR or A0A3F2XY60_DEKBR or A0A3F2Y9B3_DEKBR.
- H2O + 1-phosphatidyl-1D-myo-inositol 3,5-bisphosphate (1-16:1, 2-16:1) -> phosphate + 1-phosphatidyl-1D-myo-inositol 3-phosphate (1-16:1, 2-16:1) in the cytoplasm. PI 3,5-P2 phosphatase (1-16:1, 2-16:1), cytoplasm (EC 3.1.3.-, 3.1.3.36), encoded by A0A3F2Y4D3_DEKBR or A0A3F2XY60_DEKBR.
- H2O + 1-phosphatidyl-1D-myo-inositol 3-phosphate (1-16:1, 2-16:1) -> phosphate + 1-phosphatidyl-1D-myo-inositol (1-16:1, 2-16:1) in the cytoplasm. PI 3-P phosphatase (1-16:1, 2-16:1), cytoplasm (EC 3.1.3.-, 3.1.3.36, 3.1.3.64), encoded by A0A3F2Y4D3_DEKBR or A0A3F2YAD5_DEKBR or A0A3F2XY60_DEKBR or A0A3F2Y9B3_DEKBR.
- H2O + 1-phosphatidyl-1D-myo-inositol 3,5-bisphosphate (1-18:0, 2-16:1) -> phosphate + 1-phosphatidyl-1D-myo-inositol 3-phosphate (1-18:0, 2-16:1) in the cytoplasm. PI 3,5-P2 phosphatase (1-18:0, 2-16:1), cytoplasm (EC 3.1.3.-, 3.1.3.36), encoded by A0A3F2Y4D3_DEKBR or A0A3F2XY60_DEKBR.
- H2O + 1-phosphatidyl-1D-myo-inositol 3-phosphate (1-18:0, 2-16:1) -> phosphate + 1-phosphatidyl-1D-myo-inositol (1-18:0, 2-16:1) in the cytoplasm. PI 3-P phosphatase (1-18:0, 2-16:1), cytoplasm (EC 3.1.3.-, 3.1.3.36, 3.1.3.64), encoded by A0A3F2Y4D3_DEKBR or A0A3F2YAD5_DEKBR or A0A3F2XY60_DEKBR or A0A3F2Y9B3_DEKBR.
- H2O + 1-phosphatidyl-1D-myo-inositol 3,5-bisphosphate (1-18:1, 2-16:1) -> phosphate + 1-phosphatidyl-1D-myo-inositol 3-phosphate (1-18:1, 2-16:1) in the cytoplasm. PI 3,5-P2 phosphatase (1-18:1, 2-16:1), cytoplasm (EC 3.1.3.-, 3.1.3.36), encoded by A0A3F2Y4D3_DEKBR or A0A3F2XY60_DEKBR.
- H2O + 1-phosphatidyl-1D-myo-inositol 3-phosphate (1-18:1, 2-16:1) -> phosphate + 1-phosphatidyl-1D-myo-inositol (1-18:1, 2-16:1) in the cytoplasm. PI 3-P phosphatase (1-18:1, 2-16:1), cytoplasm (EC 3.1.3.-, 3.1.3.36, 3.1.3.64), encoded by A0A3F2Y4D3_DEKBR or A0A3F2YAD5_DEKBR or A0A3F2XY60_DEKBR or A0A3F2Y9B3_DEKBR.
- H2O + 1-phosphatidyl-1D-myo-inositol 3,5-bisphosphate (1-16:0, 2-18:1) -> phosphate + 1-phosphatidyl-1D-myo-inositol 3-phosphate (1-16:0, 2-18:1) in the cytoplasm. PI 3,5-P2 phosphatase (1-16:0, 2-18:1), cytoplasm (EC 3.1.3.-, 3.1.3.36), encoded by A0A3F2Y4D3_DEKBR or A0A3F2XY60_DEKBR.
- H2O + 1-phosphatidyl-1D-myo-inositol 3-phosphate (1-16:0, 2-18:1) -> phosphate + 1-phosphatidyl-1D-myo-inositol (1-16:0, 2-18:1) in the cytoplasm. PI 3-P phosphatase (1-16:0, 2-18:1), cytoplasm (EC 3.1.3.-, 3.1.3.36, 3.1.3.64), encoded by A0A3F2Y4D3_DEKBR or A0A3F2YAD5_DEKBR or A0A3F2XY60_DEKBR or A0A3F2Y9B3_DEKBR.
- H2O + 1-phosphatidyl-1D-myo-inositol 3,5-bisphosphate (1-16:1, 2-18:1) -> phosphate + 1-phosphatidyl-1D-myo-inositol 3-phosphate (1-16:1, 2-18:1) in the cytoplasm. PI 3,5-P2 phosphatase (1-16:1, 2-18:1), cytoplasm (EC 3.1.3.-, 3.1.3.36), encoded by A0A3F2Y4D3_DEKBR or A0A3F2XY60_DEKBR.
- H2O + 1-phosphatidyl-1D-myo-inositol 3-phosphate (1-16:1, 2-18:1) -> phosphate + 1-phosphatidyl-1D-myo-inositol (1-16:1, 2-18:1) in the cytoplasm. PI 3-P phosphatase (1-16:1, 2-18:1), cytoplasm (EC 3.1.3.-, 3.1.3.36, 3.1.3.64), encoded by A0A3F2Y4D3_DEKBR or A0A3F2YAD5_DEKBR or A0A3F2XY60_DEKBR or A0A3F2Y9B3_DEKBR.
- H2O + 1-phosphatidyl-1D-myo-inositol 3,5-bisphosphate (1-18:0, 2-18:1) -> phosphate + 1-phosphatidyl-1D-myo-inositol 3-phosphate (1-18:0, 2-18:1) in the cytoplasm. PI 3,5-P2 phosphatase (1-18:0, 2-18:1), cytoplasm (EC 3.1.3.-, 3.1.3.36), encoded by A0A3F2Y4D3_DEKBR or A0A3F2XY60_DEKBR.
- H2O + 1-phosphatidyl-1D-myo-inositol 3-phosphate (1-18:0, 2-18:1) -> phosphate + 1-phosphatidyl-1D-myo-inositol (1-18:0, 2-18:1) in the cytoplasm. PI 3-P phosphatase (1-18:0, 2-18:1), cytoplasm (EC 3.1.3.-, 3.1.3.36, 3.1.3.64), encoded by A0A3F2Y4D3_DEKBR or A0A3F2YAD5_DEKBR or A0A3F2XY60_DEKBR or A0A3F2Y9B3_DEKBR.
- H2O + 1-phosphatidyl-1D-myo-inositol 3,5-bisphosphate (1-18:1, 2-18:1) -> phosphate + 1-phosphatidyl-1D-myo-inositol 3-phosphate (1-18:1, 2-18:1) in the cytoplasm. PI 3,5-P2 phosphatase (1-18:1, 2-18:1), cytoplasm (EC 3.1.3.-, 3.1.3.36), encoded by A0A3F2Y4D3_DEKBR or A0A3F2XY60_DEKBR.
- H2O + 1-phosphatidyl-1D-myo-inositol 3-phosphate (1-18:1, 2-18:1) -> phosphate + 1-phosphatidyl-1D-myo-inositol (1-18:1, 2-18:1) in the cytoplasm. PI 3-P phosphatase (1-18:1, 2-18:1), cytoplasm (EC 3.1.3.-, 3.1.3.36, 3.1.3.64), encoded by A0A3F2Y4D3_DEKBR or A0A3F2YAD5_DEKBR or A0A3F2XY60_DEKBR or A0A3F2Y9B3_DEKBR.
- H2O + 1-phosphatidyl-1D-myo-inositol 4,5-bisphosphate (1-16:0, 2-16:1) -> phosphate + 1-phosphatidyl-1D-myo-inositol 4-phosphate (1-16:0, 2-16:1) in the cytoplasm. PI 4,5-P2 phosphatase (1-16:0, 2-16:1), cytoplasm (EC 3.1.3.-, 3.1.3.36), encoded by A0A3F2Y4D3_DEKBR or A0A3F2XY60_DEKBR.
- H2O + 1-phosphatidyl-1D-myo-inositol 4-phosphate (1-16:0, 2-16:1) -> phosphate + 1-phosphatidyl-1D-myo-inositol (1-16:0, 2-16:1) in the cytoplasm. PI 4-P phosphatase (1-16:0, 2-16:1), cytoplasm (EC 3.1.3.-, 3.1.3.36), encoded by A0A3F2Y4D3_DEKBR or A0A3F2XY60_DEKBR.
- H2O + 1-phosphatidyl-1D-myo-inositol 4,5-bisphosphate (1-16:1, 2-16:1) -> phosphate + 1-phosphatidyl-1D-myo-inositol 4-phosphate (1-16:1, 2-16:1) in the cytoplasm. PI 4,5-P2 phosphatase (1-16:1, 2-16:1), cytoplasm (EC 3.1.3.-, 3.1.3.36), encoded by A0A3F2Y4D3_DEKBR or A0A3F2XY60_DEKBR.
- H2O + 1-phosphatidyl-1D-myo-inositol 4-phosphate (1-16:1, 2-16:1) -> phosphate + 1-phosphatidyl-1D-myo-inositol (1-16:1, 2-16:1) in the cytoplasm. PI 4-P phosphatase (1-16:1, 2-16:1), cytoplasm (EC 3.1.3.-, 3.1.3.36), encoded by A0A3F2Y4D3_DEKBR or A0A3F2XY60_DEKBR.
- H2O + 1-phosphatidyl-1D-myo-inositol 4,5-bisphosphate (1-18:0, 2-16:1) -> phosphate + 1-phosphatidyl-1D-myo-inositol 4-phosphate (1-18:0, 2-16:1) in the cytoplasm. PI 4,5-P2 phosphatase (1-18:0, 2-16:1), cytoplasm (EC 3.1.3.-, 3.1.3.36), encoded by A0A3F2Y4D3_DEKBR or A0A3F2XY60_DEKBR.
- H2O + 1-phosphatidyl-1D-myo-inositol 4-phosphate (1-18:0, 2-16:1) -> phosphate + 1-phosphatidyl-1D-myo-inositol (1-18:0, 2-16:1) in the cytoplasm. PI 4-P phosphatase (1-18:0, 2-16:1), cytoplasm (EC 3.1.3.-, 3.1.3.36), encoded by A0A3F2Y4D3_DEKBR or A0A3F2XY60_DEKBR.
- H2O + 1-phosphatidyl-1D-myo-inositol 4,5-bisphosphate (1-18:1, 2-16:1) -> phosphate + 1-phosphatidyl-1D-myo-inositol 4-phosphate (1-18:1, 2-16:1) in the cytoplasm. PI 4,5-P2 phosphatase (1-18:1, 2-16:1), cytoplasm (EC 3.1.3.-, 3.1.3.36), encoded by A0A3F2Y4D3_DEKBR or A0A3F2XY60_DEKBR.
- H2O + 1-phosphatidyl-1D-myo-inositol 4-phosphate (1-18:1, 2-16:1) -> phosphate + 1-phosphatidyl-1D-myo-inositol (1-18:1, 2-16:1) in the cytoplasm. PI 4-P phosphatase (1-18:1, 2-16:1), cytoplasm (EC 3.1.3.-, 3.1.3.36), encoded by A0A3F2Y4D3_DEKBR or A0A3F2XY60_DEKBR.
- H2O + 1-phosphatidyl-1D-myo-inositol 4,5-bisphosphate (1-16:0, 2-18:1) -> phosphate + 1-phosphatidyl-1D-myo-inositol 4-phosphate (1-16:0, 2-18:1) in the cytoplasm. PI 4,5-P2 phosphatase (1-16:0, 2-18:1), cytoplasm (EC 3.1.3.-, 3.1.3.36), encoded by A0A3F2Y4D3_DEKBR or A0A3F2XY60_DEKBR.
- H2O + 1-phosphatidyl-1D-myo-inositol 4-phosphate (1-16:0, 2-18:1) -> phosphate + 1-phosphatidyl-1D-myo-inositol (1-16:0, 2-18:1) in the cytoplasm. PI 4-P phosphatase (1-16:0, 2-18:1), cytoplasm (EC 3.1.3.-, 3.1.3.36), encoded by A0A3F2Y4D3_DEKBR or A0A3F2XY60_DEKBR.
- H2O + 1-phosphatidyl-1D-myo-inositol 4,5-bisphosphate (1-16:1, 2-18:1) -> phosphate + 1-phosphatidyl-1D-myo-inositol 4-phosphate (1-16:1, 2-18:1) in the cytoplasm. PI 4,5-P2 phosphatase (1-16:1, 2-18:1), cytoplasm (EC 3.1.3.-, 3.1.3.36), encoded by A0A3F2Y4D3_DEKBR or A0A3F2XY60_DEKBR.
- H2O + 1-phosphatidyl-1D-myo-inositol 4-phosphate (1-16:1, 2-18:1) -> phosphate + 1-phosphatidyl-1D-myo-inositol (1-16:1, 2-18:1) in the cytoplasm. PI 4-P phosphatase (1-16:1, 2-18:1), cytoplasm (EC 3.1.3.-, 3.1.3.36), encoded by A0A3F2Y4D3_DEKBR or A0A3F2XY60_DEKBR.
- H2O + 1-phosphatidyl-1D-myo-inositol 4,5-bisphosphate (1-18:0, 2-18:1) -> phosphate + 1-phosphatidyl-1D-myo-inositol 4-phosphate (1-18:0, 2-18:1) in the cytoplasm. PI 4,5-P2 phosphatase (1-18:0, 2-18:1), cytoplasm (EC 3.1.3.-, 3.1.3.36), encoded by A0A3F2Y4D3_DEKBR or A0A3F2XY60_DEKBR.
- H2O + 1-phosphatidyl-1D-myo-inositol 4-phosphate (1-18:0, 2-18:1) -> phosphate + 1-phosphatidyl-1D-myo-inositol (1-18:0, 2-18:1) in the cytoplasm. PI 4-P phosphatase (1-18:0, 2-18:1), cytoplasm (EC 3.1.3.-, 3.1.3.36), encoded by A0A3F2Y4D3_DEKBR or A0A3F2XY60_DEKBR.
- H2O + 1-phosphatidyl-1D-myo-inositol 4,5-bisphosphate (1-18:1, 2-18:1) -> phosphate + 1-phosphatidyl-1D-myo-inositol 4-phosphate (1-18:1, 2-18:1) in the cytoplasm. PI 4,5-P2 phosphatase (1-18:1, 2-18:1), cytoplasm (EC 3.1.3.-, 3.1.3.36), encoded by A0A3F2Y4D3_DEKBR or A0A3F2XY60_DEKBR.
- H2O + 1-phosphatidyl-1D-myo-inositol 4-phosphate (1-18:1, 2-18:1) -> phosphate + 1-phosphatidyl-1D-myo-inositol (1-18:1, 2-18:1) in the cytoplasm. PI 4-P phosphatase (1-18:1, 2-18:1), cytoplasm (EC 3.1.3.-, 3.1.3.36), encoded by A0A3F2Y4D3_DEKBR or A0A3F2XY60_DEKBR.
- 4-diphospho-1D-myo-inositol pentakisphosphate + ATP + 2 H+ + 1.3323e-07 prot_A0A3F2XX72 -> 4,5-bis(diphospho)-1D-myo-inositol tetrakisphosphate + ADP + H2O in the cytoplasm. 4PP-IP5 pyrophosphorylation to 4,5-PP2-IP4 (No1), encoded by A0A3F2XX72_DEKBR.
- ATP + H+ + myo-inositol hexakisphosphate + 1.3323e-07 prot_A0A3F2XX72 -> 5-diphospho-1D-myo-inositol pentakisphosphate + ADP in the cytoplasm. 5-diphosphoinositol-1,2,3,4,6-pentakisphosphate synthase (No1), encoded by A0A3F2XX72_DEKBR.
- 6-diphospho-1D-myo-inositol pentakisphosphate + ATP + 2 H+ + 1.3323e-07 prot_A0A3F2XX72 -> 5,6-bis(diphospho)-1D-myo-inositol tetrakisphosphate + ADP + H2O in the cytoplasm. 6PP-IP5 pyrophosphorylation to 5,6-PP2-IP4 (No1), encoded by A0A3F2XX72_DEKBR.
- ATP + 5 H+ + myo-inositol 1,3,4,5,6-pentakisphosphate + 2 phosphate + 1.3323e-07 prot_A0A3F2XX72 -> 5,6-bis(diphospho)-1D-myo-inositol tetrakisphosphate + ADP + 2 H2O in the cytoplasm. diphosphoinositol-1,3,4,6-tetrakisphosphate synthase (No1), encoded by A0A3F2XX72_DEKBR.
- CDP-diacylglycerol (1-16:0, 2-16:1) [endoplasmic reticulum membrane] + myo-inositol [endoplasmic reticulum membrane] + 1.9841e-05 prot_A0A3F2Y5D6 [cytoplasm] -> H+ [endoplasmic reticulum membrane] + CMP [endoplasmic reticulum membrane] + 1-phosphatidyl-1D-myo-inositol (1-16:0, 2-16:1) [endoplasmic reticulum membrane]. PI synthase (1-16:0, 2-16:1), ER membrane (No1), encoded by A0A3F2Y5D6_DEKBR.
- CDP-diacylglycerol (1-16:1, 2-16:1) [endoplasmic reticulum membrane] + myo-inositol [endoplasmic reticulum membrane] + 1.9841e-05 prot_A0A3F2Y5D6 [cytoplasm] -> H+ [endoplasmic reticulum membrane] + CMP [endoplasmic reticulum membrane] + 1-phosphatidyl-1D-myo-inositol (1-16:1, 2-16:1) [endoplasmic reticulum membrane]. PI synthase (1-16:1, 2-16:1), ER membrane (No1), encoded by A0A3F2Y5D6_DEKBR.
- CDP-diacylglycerol (1-18:0, 2-16:1) [endoplasmic reticulum membrane] + myo-inositol [endoplasmic reticulum membrane] + 1.9841e-05 prot_A0A3F2Y5D6 [cytoplasm] -> H+ [endoplasmic reticulum membrane] + CMP [endoplasmic reticulum membrane] + 1-phosphatidyl-1D-myo-inositol (1-18:0, 2-16:1) [endoplasmic reticulum membrane]. PI synthase (1-18:0, 2-16:1), ER membrane (No1), encoded by A0A3F2Y5D6_DEKBR.
- CDP-diacylglycerol (1-18:1, 2-16:1) [endoplasmic reticulum membrane] + myo-inositol [endoplasmic reticulum membrane] + 1.9841e-05 prot_A0A3F2Y5D6 [cytoplasm] -> H+ [endoplasmic reticulum membrane] + CMP [endoplasmic reticulum membrane] + 1-phosphatidyl-1D-myo-inositol (1-18:1, 2-16:1) [endoplasmic reticulum membrane]. PI synthase (1-18:1, 2-16:1), ER membrane (No1), encoded by A0A3F2Y5D6_DEKBR.
- CDP-diacylglycerol (1-16:0, 2-18:1) [endoplasmic reticulum membrane] + myo-inositol [endoplasmic reticulum membrane] + 1.9841e-05 prot_A0A3F2Y5D6 [cytoplasm] -> H+ [endoplasmic reticulum membrane] + CMP [endoplasmic reticulum membrane] + 1-phosphatidyl-1D-myo-inositol (1-16:0, 2-18:1) [endoplasmic reticulum membrane]. PI synthase (1-16:0, 2-18:1), ER membrane (No1), encoded by A0A3F2Y5D6_DEKBR.
- CDP-diacylglycerol (1-16:1, 2-18:1) [endoplasmic reticulum membrane] + myo-inositol [endoplasmic reticulum membrane] + 1.9841e-05 prot_A0A3F2Y5D6 [cytoplasm] -> H+ [endoplasmic reticulum membrane] + CMP [endoplasmic reticulum membrane] + 1-phosphatidyl-1D-myo-inositol (1-16:1, 2-18:1) [endoplasmic reticulum membrane]. PI synthase (1-16:1, 2-18:1), ER membrane (No1), encoded by A0A3F2Y5D6_DEKBR.
- CDP-diacylglycerol (1-18:0, 2-18:1) [endoplasmic reticulum membrane] + myo-inositol [endoplasmic reticulum membrane] + 1.9841e-05 prot_A0A3F2Y5D6 [cytoplasm] -> H+ [endoplasmic reticulum membrane] + CMP [endoplasmic reticulum membrane] + 1-phosphatidyl-1D-myo-inositol (1-18:0, 2-18:1) [endoplasmic reticulum membrane]. PI synthase (1-18:0, 2-18:1), ER membrane (No1), encoded by A0A3F2Y5D6_DEKBR.
- CDP-diacylglycerol (1-18:1, 2-18:1) [endoplasmic reticulum membrane] + myo-inositol [endoplasmic reticulum membrane] + 1.9841e-05 prot_A0A3F2Y5D6 [cytoplasm] -> H+ [endoplasmic reticulum membrane] + CMP [endoplasmic reticulum membrane] + 1-phosphatidyl-1D-myo-inositol (1-18:1, 2-18:1) [endoplasmic reticulum membrane]. PI synthase (1-18:1, 2-18:1), ER membrane (No1), encoded by A0A3F2Y5D6_DEKBR.